L-tryptophan biosynthesis in Parazoarcus communis

Class: Amino-acid biosynthesis. Proteins placed by automatic annotation (unreviewed entries).

Sub-pathway: L-tryptophan from chorismate
Step 1 of 5: anthranilate synthase (EC 4.1.3.27). Genes: trpE (CEW83_10705, A0A2U8GRL0)
  chorismate + L-glutamine = anthranilate + pyruvate + L-glutamate + H(+) [RHEA:21732]
Step 2 of 5: anthranilate phosphoribosyltransferase (EC 2.4.2.18). Genes: trpD (CEW83_10695, A0A2U8GWK5)
  N-(5-phospho-beta-D-ribosyl)anthranilate + diphosphate = 5-phospho-alpha-D-ribose 1-diphosphate + anthranilate [RHEA:11768]
Step 3 of 5: phosphoribosylanthranilate isomerase (EC 5.3.1.24). Genes: trpF (CEW83_00435, A0A2U8GKB8)
  N-(5-phospho-beta-D-ribosyl)anthranilate = 1-(2-carboxyphenylamino)-1-deoxy-D-ribulose 5-phosphate [RHEA:21540]
Step 4 of 5: indole-3-glycerol-phosphate synthase (EC 4.1.1.48). Genes: trpC (CEW83_10690, A0A2U8GQ37)
  1-(2-carboxyphenylamino)-1-deoxy-D-ribulose 5-phosphate + H(+) = (1S,2R)-1-C-(indol-3-yl)glycerol 3-phosphate + CO2 + H2O [RHEA:23476]
Step 5 of 5: tryptophan synthase (EC 4.2.1.20). Genes: trpB (CEW83_00440, A0A2U8GVF0), trpA (CEW83_00445, A0A2U8GY72)
  (1S,2R)-1-C-(indol-3-yl)glycerol 3-phosphate + L-serine = D-glyceraldehyde 3-phosphate + L-tryptophan + H2O [RHEA:10532]
